Pathway: Chlorocyclohexane and chlorobenzene degradation - Qipengyuania aurantiaca
KEGG pathway qar00361
Organism: Qipengyuania aurantiaca (Prokaryotes > Bacteria > Alphaproteobacteria > Qipengyuania)
Derived from the reference map by orthology, which does not show that the pathway is active here.
Only part of this genome's gene assignments is listed here.
Class: Metabolism > Xenobiotics biodegradation and metabolism

## Reactions
1,3,4,6-Tetrachloro-1,4-cyclohexadiene => 2,4,5-Trichloro-2,5-cyclohexadiene-1-ol. 1,3,4,6-Tetrachloro-1,4-cyclohexadiene + H2O <=> 2,4,5-Trichloro-2,5-cyclohexadiene-1-ol + Hydrochloric acid (R05369, EC 3.8.1.5). Catalysed by haloalkane dehalogenase: K3148_12520.
2,4,5-Trichloro-2,5-cyclohexadiene-1-ol => 2,5-Dichloro-2,5-cyclohexadiene-1,4-diol. 2,4,5-Trichloro-2,5-cyclohexadiene-1-ol + H2O <=> 2,5-Dichloro-2,5-cyclohexadiene-1,4-diol + Hydrochloric acid (R05370, EC 3.8.1.5). Catalysed by haloalkane dehalogenase: K3148_12520.
2,5-Dichloro-carboxymethylenebut-2-en-4-olide => 2,5-Dichloro-4-oxohex-2-enedioate. 2,5-Dichloro-carboxymethylenebut-2-en-4-olide + H2O <=> 2,5-Dichloro-4-oxohex-2-enedioate (R06835, EC 3.1.1.45). Catalysed by carboxymethylenebutenolidase: K3148_05325, K3148_07065.
cis-2-Chloro-4-carboxymethylenebut-2-en-1,4-olide => 2-Chloromaleylacetate. cis-2-Chloro-4-carboxymethylenebut-2-en-1,4-olide + H2O <=> 2-Chloromaleylacetate (R05511, EC 3.1.1.45). Catalysed by carboxymethylenebutenolidase: K3148_05325, K3148_07065.
trans-4-Carboxymethylenebut-2-en-4-olide => 2-Maleylacetate. trans-4-Carboxymethylenebut-2-en-4-olide + H2O <=> 2-Maleylacetate (R06838, EC 3.1.1.45). Catalysed by carboxymethylenebutenolidase: K3148_05325, K3148_07065.
cis-4-Carboxymethylenebut-2-en-4-olide => 2-Maleylacetate. cis-4-Carboxymethylenebut-2-en-4-olide + H2O <=> 2-Maleylacetate (R03893, EC 3.1.1.45). Catalysed by carboxymethylenebutenolidase: K3148_05325, K3148_07065.
Protoanemonin => cis-Acetylacrylate. Protoanemonin + H2O <=> cis-Acetylacrylate (R05510, EC 3.1.1.45). Catalysed by carboxymethylenebutenolidase: K3148_05325, K3148_07065.
beta-1,2,3,4,5,6-Hexachlorocyclohexane => beta-2,3,4,5,6-Pentachlorocyclohexanol. beta-1,2,3,4,5,6-Hexachlorocyclohexane + H2O <=> beta-2,3,4,5,6-Pentachlorocyclohexanol + Hydrochloric acid (R07669, EC 3.8.1.5). Catalysed by haloalkane dehalogenase: K3148_12520.
beta-2,3,4,5,6-Pentachlorocyclohexanol => beta-2,3,5,6-Tetrachloro-1,4-cyclohexanediol. beta-2,3,4,5,6-Pentachlorocyclohexanol + H2O <=> beta-2,3,5,6-Tetrachloro-1,4-cyclohexanediol + Hydrochloric acid (R07670, EC 3.8.1.5). Catalysed by haloalkane dehalogenase: K3148_12520.
2,3,5-Trichlorodienelactone => 2,3,5-Trichloromaleylacetate. 2,3,5-Trichlorodienelactone + H2O <=> 2,3,5-Trichloromaleylacetate (R09136, EC 3.1.1.45). Catalysed by carboxymethylenebutenolidase: K3148_05325, K3148_07065.
